EMBL GEMs Fervidobacterium changbaicum DSM 17883: Fatty acid synthesis
Organism: Fervidobacterium changbaicum DSM 17883
9 reactions and 5 genes.
The model file names no subsystems; reactions are grouped by the subsystem or pathway that their identifiers have in BiGG, VMH, KEGG or MetaCyc, so a group may be only a fragment of its pathway.

1. Fatty acid biosynthesis (n-C10:0) (C100SN)
   Acetoacetyl-ACP + 11 H+ + 3 Malonyl-[acyl-carrier protein] + 8 Nicotinamide adenine dinucleotide phosphate - reduced => 3 Acyl carrier protein + 3 CO2 + Decanoyl-ACP (n-C10:0ACP) + 4 H2O + 8 Nicotinamide adenine dinucleotide phosphate  (cytosol)
   Genes: WP_033191399.1 and WP_052107026.1 and WP_090222992.1 and WP_090222993.1 and WP_090223001.1

2. Fatty acid biosynthesis (n-C12:0) (FASC120ACP)
   Decanoyl-ACP (n-C10:0ACP) + 3 H+ + Malonyl-[acyl-carrier protein] + 2 Nicotinamide adenine dinucleotide phosphate - reduced => Acyl carrier protein + CO2 + Dodecanoyl-ACP (n-C12:0ACP) + H2O + 2 Nicotinamide adenine dinucleotide phosphate  (cytosol)
   Genes: WP_033191399.1 and WP_052107026.1 and WP_090222992.1 and WP_090222993.1 and WP_090223001.1

3. Fatty acid biosynthesis (n-C14:0) (FASC140ACP)
   Dodecanoyl-ACP (n-C12:0ACP) + 3 H+ + Malonyl-[acyl-carrier protein] + 2 Nicotinamide adenine dinucleotide phosphate - reduced => Acyl carrier protein + CO2 + H2O + Myristoyl-ACP (n-C14:0ACP) + 2 Nicotinamide adenine dinucleotide phosphate  (cytosol)
   Genes: WP_033191399.1 and WP_052107026.1 and WP_090222992.1 and WP_090222993.1 and WP_090223001.1

4. Fatty acid biosynthesis (n-C16:0) (FASC160ACP)
   3 H+ + Malonyl-[acyl-carrier protein] + Myristoyl-ACP (n-C14:0ACP) + 2 Nicotinamide adenine dinucleotide phosphate - reduced => Acyl carrier protein + CO2 + H2O + 2 Nicotinamide adenine dinucleotide phosphate + Palmitoyl-ACP (n-C16:0ACP)  (cytosol)
   Genes: WP_033191399.1 and WP_052107026.1 and WP_090222992.1 and WP_090222993.1 and WP_090223001.1

5. Fatty acid biosynthesis (n-C18:0) (FASC180ACP)
   3 H+ + Malonyl-[acyl-carrier protein] + 2 Nicotinamide adenine dinucleotide phosphate - reduced + Palmitoyl-ACP (n-C16:0ACP) => Acyl carrier protein + CO2 + H2O + 2 Nicotinamide adenine dinucleotide phosphate + Octadecanoyl-ACP (n-C18:0ACP)  (cytosol)
   Genes: WP_033191399.1 and WP_052107026.1 and WP_090222992.1 and WP_090222993.1 and WP_090223001.1

6. Fatty acid biosynthesis (n-C20:0) (FASC200ACP)
   3 H+ + Malonyl-[acyl-carrier protein] + 2 Nicotinamide adenine dinucleotide phosphate - reduced + Octadecanoyl-ACP (n-C18:0ACP) => Acyl carrier protein + CO2 + H2O + 2 Nicotinamide adenine dinucleotide phosphate + Eicosanoyl-ACP (n-C20:0)  (cytosol)
   Genes: WP_033191399.1 and WP_052107026.1 and WP_090222992.1 and WP_090222993.1 and WP_090223001.1

7. Fatty acid biosynthesis (n-C18:1) (FASC181ACP)
   2 H+ + Malonyl-[acyl-carrier protein] + Nicotinamide adenine dinucleotide phosphate - reduced + Palmitoyl-ACP (n-C16:0ACP) => Acyl carrier protein + CO2 + H2O + Nicotinamide adenine dinucleotide phosphate + Cis-octadec-11-enoyl-[acyl-carrier protein] (n-C18:1)  (cytosol)
   Genes: WP_033191399.1 and WP_052107026.1 and WP_090222992.1 and WP_090222993.1 and WP_090223001.1

8. Fatty acid biosynthesis (n-C16:1) (FASC161ACP)
   2 H+ + Malonyl-[acyl-carrier protein] + Myristoyl-ACP (n-C14:0ACP) + Nicotinamide adenine dinucleotide phosphate - reduced => Acyl carrier protein + CO2 + H2O + Cis-hexadec-9-enoyl-[acyl-carrier protein] (n-C16:1) + Nicotinamide adenine dinucleotide phosphate  (cytosol)
   Genes: WP_033191399.1 and WP_052107026.1 and WP_090222992.1 and WP_090222993.1 and WP_090223001.1

9. Fatty acid biosynthesis (n-C14:1) (FASC141ACP)
   Dodecanoyl-ACP (n-C12:0ACP) + 2 H+ + Malonyl-[acyl-carrier protein] + Nicotinamide adenine dinucleotide phosphate - reduced => Acyl carrier protein + CO2 + H2O + Nicotinamide adenine dinucleotide phosphate + Cis-tetradec-7-enoyl-[acyl-carrier protein] (n-C14:1)  (cytosol)
   Genes: WP_033191399.1 and WP_052107026.1 and WP_090222992.1 and WP_090222993.1 and WP_090223001.1

Genes: WP_033191399.1, WP_052107026.1, WP_090222992.1, WP_090222993.1, WP_090223001.1